Two-component system - Leptospira milleri
KEGG pathway lmil02020
Organism: Leptospira milleri (Prokaryotes > Bacteria > Spirochaetota > Leptospira)
Derived from the reference map by orthology, which does not show that the pathway is active here.
Only part of this genome's gene assignments is listed here.
Class: Environmental Information Processing > Signal transduction

Two-component signal transduction systems enable bacteria to sense, respond, and adapt to changes in their environment or in their intracellular state. Each two-component system consists of a sensor protein-histidine kinase (HK) and a response regulator (RR). In the prototypical two-component pathway, the sensor HK phosphorylates its own conserved His residue in response to a signal(s) in the environment. Subsequently, the phosphoryl group of HK is transferred onto a specific Asp residue on the RR. The activated RR can then effect changes in cellular physiology, often by regulating gene expression. Two-component pathways thus often enable cells to sense and respond to stimuli by inducing changes in transcription.

Genes:
* ccoN (AB3N58_16440): cytochrome c oxidase cbb3-type subunit I [K00404; EC 7.1.1.9]
* ccoO (AB3N58_16435): cytochrome c oxidase cbb3-type subunit II [K00405]
* glnA (AB3N58_06375): glutamine synthetase [K01915; EC 6.3.1.2]
* dnaA (AB3N58_00005): chromosomal replication initiator protein [K02313]
* whiG (AB3N58_04240): RNA polymerase sigma factor FliA [K02405]
* AB3N58_07290: flagellin [K02406]
* rpoN (AB3N58_07620): RNA polymerase sigma-54 factor [K03092]
* AB3N58_17020: methyl-accepting chemotaxis protein [K03406]
* csrA (AB3N58_14860): carbon storage regulator [K03563]
* AB3N58_02670: methyl-accepting chemotaxis protein [K03776]
* creC (AB3N58_01765): two-component system, OmpR family, sensor histidine kinase CreC [K07641; EC 2.7.13.3]
* AB3N58_16960: TolC family protein [K07796]
* AB3N58_14670: M15 family metallopeptidase [K08641; EC 3.4.13.22]
* dctP (AB3N58_06635): TRAP-type transport system periplasmic protein [K11688]
* AB3N58_06625: TRAP transporter large permease [K11690]
* AB3N58_16230: low molecular weight protein-tyrosine-phosphatase [K25307; EC 3.1.3.48]
